MapMan bin: RNA processing > RNA 3'-end processing > mRNA polyadenylation > Cleavage Stimulatory Factor (CstF) complex > component CstF77/Rna14
Species: Brassica napus
Database: MapMan bin assignment (PLAZA 5.0)
Identifier: 16.3.1.3.1
Parent bin: RNA processing > RNA 3'-end processing > mRNA polyadenylation > Cleavage Stimulatory Factor (CstF) complex

Genes assigned to this bin (2):
- C08p18170
- A08p30750
